Organism: Miscanthus sinensis
Source: MsinensisCyc enzyme list, placed on PMN pathways by enzyme name (computationally predicted pathway/genome database)

Steps:
1. 5,6,7,8-tetrahydrobiopterin + L-tyrosine + dioxygen => L-dopa + 4a-hydroxy-L-erythro-5,6,7,8-tetrahydrobiopterin (EC 1.14.16.2)
   no enzyme is linked to this step in the database
2. L-dopa + 2-oxoglutarate <=> 3-(3,4-dihydroxyphenyl)pyruvate + L-glutamate (EC 2.6.1.49)
   no enzyme is linked to this step in the database
3. 3-(3,4-dihydroxyphenyl)pyruvate + NAD(P)H + H+ => (R)-3-(3,4-dihydroxyphenyl)lactate + NAD(P)+ (EC 1.1.1.237)
   enzyme: hydroxyphenyllactate dehydrogenase, encoded by Misin05G012900, Misin01G250800, Misin02G230400, Misin06G001800, Misin06G002000
4. (R)-3-(3,4-dihydroxyphenyl)lactate + (E)-caffeoyl-CoA => rosmarinate + coenzyme A (EC 2.3.1.140)
   enzyme: rosmarinic acid synthase, encoded by Misin07G298300
5. L-phenylalanine => trans-cinnamate + ammonium (EC 4.3.1.25, 4.3.1.24)
   enzyme: phenylalanine ammonia-lyase, encoded by Misin08G206300, Misin07G412500, Misin07G412600, Misin08G206400, Misin07G412400, Misin06G336000, Misin12G150500, Misin07G412300, MisinT589400, Misin01G295000, Misin04G252900, Misin01G406100, Misin01G242600, Misin03G156400, Misin14G029300, Misin03G111700, Misin11G145000
6. H+ + trans-cinnamate + dioxygen + NADPH => H2O + NADP+ + 4-coumarate (EC 1.14.13.11)
   enzyme: cinnamate 4-hydroxylase, encoded by Misin16G101500, Misin06G304300, Misin07G345300, Misin05G312600, Misin04G120500, Misin03G108400, Misin17G113700
7. 4-coumarate + coenzyme A + ATP => (E)-4-coumaroyl-CoA + AMP + diphosphate (EC 6.2.1.12)
   enzyme: 4-coumarate--CoA ligase, encoded by Misin16G076200, Misin07G453100, Misin18G213400, Misin07G060400, Misin07G295100, Misin08G063400, Misin07G148000, Misin05G064700, Misin02G182100, Misin08G249100, Misin19G193400, Misin01G478800, Misin01G445800, Misin04G012400, Misin01G496500, Misin01G169000, Misin03G029600, Misin02G472000, Misin13G069900, Misin13G069700, Misin13G122800, Misin13G069800, Misin13G070000, Misin06G036200, MisinT227400
8. (R+)-3-(4-hydroxyphenyl)lactate + (E)-4-coumaroyl-CoA => 4-coumaroyl-4'-hydroxyphenyllactate + coenzyme A (EC 2.3.1.-)
   no enzyme is linked to this step in the database
9. 4-coumaroyl-4'-hydroxyphenyllactate + a reduced [NADPH-hemoprotein reductase] + dioxygen => 4-coumaroyl-3',4'-dihydroxyphenyllactate + an oxidized [NADPH-hemoprotein reductase] + H2O (EC 1.14.14.-)
   no enzyme is linked to this step in the database
10. 4-coumaroyl-3',4'-dihydroxyphenyllactate + a reduced [NADPH-hemoprotein reductase] + dioxygen => rosmarinate + an oxidized [NADPH-hemoprotein reductase] + H2O (EC 1.14.14.-)
   no enzyme is linked to this step in the database
11. 4-coumaroyl-4'-hydroxyphenyllactate + a reduced [NADPH-hemoprotein reductase] + dioxygen => caffeoyl-4'-hydroxyphenyllactate + an oxidized [NADPH-hemoprotein reductase] + H2O (EC 1.14.14.-)
   no enzyme is linked to this step in the database
   follows step 8
12. caffeoyl-4'-hydroxyphenyllactate + a reduced [NADPH-hemoprotein reductase] + dioxygen => rosmarinate + an oxidized [NADPH-hemoprotein reductase] + H2O (EC 1.14.14.-)
   no enzyme is linked to this step in the database
13. L-tyrosine + 2-oxoglutarate <=> 3-(4-hydroxyphenyl)pyruvate + L-glutamate (EC 2.6.1.1, 2.6.1.57, 2.6.1.5, 2.6.1.27)
   enzyme: tyrosine aminotransferase, encoded by MisinT106500, Misin08G126900, Misin05G060700, Misin19G021300, Misin10G168300, Misin09G194100, MisinT438500, Misin06G038700
14. 3-(4-hydroxyphenyl)pyruvate + NAD(P)H + H+ => (R+)-3-(4-hydroxyphenyl)lactate + NAD(P)+ (EC 1.1.1.237)
   enzyme: (R+)-3-(4-hydroxyphenyl)lactate:NADP+ oxidoreductase, encoded by Misin05G012900, Misin01G250800, Misin02G230400, Misin06G001800, Misin06G002000

Genes (63): Misin05G012900, Misin01G250800, Misin02G230400, Misin06G001800, Misin06G002000, Misin07G298300, Misin08G206300, Misin07G412500, Misin07G412600, Misin08G206400, Misin07G412400, Misin06G336000, Misin12G150500, Misin07G412300, MisinT589400, Misin01G295000, Misin04G252900, Misin01G406100, Misin01G242600, Misin03G156400, Misin14G029300, Misin03G111700, Misin11G145000, Misin16G101500, Misin06G304300, Misin07G345300, Misin05G312600, Misin04G120500, Misin03G108400, Misin17G113700, Misin16G076200, Misin07G453100, Misin18G213400, Misin07G060400, Misin07G295100, Misin08G063400, Misin07G148000, Misin05G064700, Misin02G182100, Misin08G249100, Misin19G193400, Misin01G478800, Misin01G445800, Misin04G012400, Misin01G496500, Misin01G169000, Misin03G029600, Misin02G472000, Misin13G069900, Misin13G069700, Misin13G122800, Misin13G069800, Misin13G070000, Misin06G036200, MisinT227400, MisinT106500, Misin08G126900, Misin05G060700, Misin19G021300, Misin10G168300, Misin09G194100, MisinT438500, Misin06G038700

This is the pathway superpathway of rosmarinic acid biosynthesis

Identifier: PWY-5071
Pathway class: Cinnamate Biosynthesis
Sub-pathways: rosmarinic acid biosynthesis II; rosmarinic acid biosynthesis I
Linked pathways: L-tyrosine -> L-tyrosine biosynthesis II
Expected taxonomic range: Tracheophyta
Expected taxonomic range: Tracheophyta
References: PMID 12482446, 12721853, 11943155, 5484678, 15284489, 16133208, 7948897

Summary (from the reference record of this pathway):
General background: This superpathway illustrates the metabolic steps of the rosmarinic acid biosynthesis. Rosmarinic acid (RA) is an ester of caffeic acid and 3,4-dihydrophenyllactic acid and is widely spread in species of the Lamiaceae and Boraginaceae [PMID 12482446] but also occurs in lower plants such as ferns and hornworts [PMID 12721853]. Beside rosmarinic acid its 3'-O-β-glucoside (rosmarinic acid 3'-O-β-glucoside) has been identified in the hornwort Anthoceros agrestis [PMID 16133208] accumulating up to 1% of the cell dry weight. Other rosmarinic acid derivatives of biological importance are lithospermic acid, a conjugate of rosmarinic acid and caffeic acid, and lithospermic acid B a dimer of rosmarinic acid [PMID 12482446]. The biosynthesis of rosmarinic acid has been extensively studied for two reasons. Rosmarinic acid has been shown to be a useful compound with regard to medicine virtue and as food additive. In addition, RA is considered as a preformed, constitutively accumulated compound involved in the defense against microbes. The other reason was the challenge to unravel the interesting biosynthesis consisting of two parallel biosynthetic pathways that have to be regulated in a coordinated manner [PMID 11943155]. About the pathway: RA biosynthesis has been first investigated in Mentha arvense and Mentha piperita [PMID 5484678] confirming the involvement of two parallel pathways for the making of rosmarinic acid. The metabolic origin for the formation of the two crucial compounds coumaroyl-CoA and 4-hydroxyphenyllactate was identified as L-phenylalanine and L-tyrosine, respectively. The most experimental support for the RA biosynthesis has been obtained from species of the Lamiaceae family (Coleus blumei, Anchusa officinalis) elucidating the detailed enzymatic steps resulting in the formation of RA (rosmarinic acid biosynthesis I) [PMID 12482446]. Coumaroyl-CoA is one of the essential components being used for the assembly of rosmarinic acid. It is derived from L-phenylalanine in three well characterized enzymatic steps in plants catalyzed by L-phenylalanine-ammonia-lyase (PAL), cinnamic acid 4-hydroxylase (C4H) and 4-coumaric acid-CoA ligase (4CL) (compare phenylpropanoid biosynthesis, initial reactions). The other metabolic branch contributing to the biosynthesis of RA originates from L-tyrosine resulting in the formation of 4-hydroxyphenyllactate (4HPL). The two moieties of the parallel pathways are connected by rosmarinic acid synthase (RAS) catalyzing a transesterification reaction. The RAS accepted caffeoyl-CoA and 3,4-dihydroxyphenyllactic acid (DHPL) resulting in the formation of rosmarinic acid. It should be noted that only the R(+)-stereoisomer of 3,4-dihydroxyphenyllactic acid is accepted by the RAS. On the other side 4-coumaroyl-CoA and either DHPL or its monohydroxylated isomer, 4-hydroxyphenyllactic acid (pHPL) was converted to their corresponding coumaroyl-hydroxyphenyllactates. The enzymatic capability of RAS and the precedent enzyme hydroxypuruvate reductase [PMID 15284489] to accept different substrates (mono- or dihydroxylated forms of phenyllactates/phenylacetates) prompted the proposition for a potential second biosynthetic route for RA (rosmarinic acid biosynthesis II). The enzyme catalyzing the entry step into this potential pathway is tyrosine hydroxylase (EC 1.14.16.2) and has been purified from Portulaca grandiflora. The formation of L-3,4-dihydroxyphenylalanine (DOPA) can also be accomplished by the action of polyphenol oxidases (EC 1.10.3.1) (e.g. [PMID 7948897]). It is not known precisely at what stage or order in the rosmarinic acid biosynthesis the two hydroxygroups in the 3- and 3'-position of the phenolic rings of 4-coumaroyl-4'-hydroxyphenyllactate are introduced. These two last steps are catalyzed by two separate cytochrome P450 dependent monooxygenases introducing hydroxyl groups to the 3- and 3'-position of 4-coumaroyl-4'-hydroxyphenyllactate [PMID 11943155]. Whereas the 3-hydroxylation of this hydroxycinnamic acid ester has been established the 3'-hydroxylation has yet to be fully characterized.
